L-valine biosynthesis in Ideonella dechloratans

Class: Amino-acid biosynthesis. Proteins placed by automatic annotation (unreviewed entries).

Sub-pathway: L-valine from pyruvate
Step 1 of 4: acetolactate synthase (EC 2.2.1.6). Genes: ilvN (F7Q92_10850, A0A643FCF2), F7Q92_10845 (A0A643FEA7)
  2 pyruvate + H(+) = (2S)-2-acetolactate + CO2 [RHEA:25249]
Step 2 of 4: ketol-acid reductoisomerase (NADP(+)) (EC 1.1.1.86); ketol-acid reductoisomerase [NAD(P)(+)] (EC 1.1.1.383). Genes: ilvC (F7Q92_10855, A0A643FD30)
  (2R)-2,3-dihydroxy-3-methylbutanoate + NADP(+) = (2S)-2-acetolactate + NADPH + H(+) [RHEA:22068]
  (2R,3R)-2,3-dihydroxy-3-methylpentanoate + NADP(+) = (S)-2-ethyl-2-hydroxy-3-oxobutanoate + NADPH + H(+) [RHEA:13493]
Step 3 of 4: dihydroxy-acid dehydratase (EC 4.2.1.9). Genes: ilvD (F7Q92_10740, A0A643FBS3)
  (2R)-2,3-dihydroxy-3-methylbutanoate = 3-methyl-2-oxobutanoate + H2O [RHEA:24809]
  (2R,3R)-2,3-dihydroxy-3-methylpentanoate = (S)-3-methyl-2-oxopentanoate + H2O [RHEA:27694]
Step 4 of 4: branched-chain-amino-acid transaminase (EC 2.6.1.42). Genes: ilvE (F7Q92_12975, A0A643FAA7)
  L-isoleucine + 2-oxoglutarate = (S)-3-methyl-2-oxopentanoate + L-glutamate [RHEA:24801]
  L-valine + 2-oxoglutarate = 3-methyl-2-oxobutanoate + L-glutamate [RHEA:24813]
  L-leucine + 2-oxoglutarate = 4-methyl-2-oxopentanoate + L-glutamate [RHEA:18321]
